phosphatidylserine and phosphatidylethanolamine biosynthesis I

Organism: Zea mays Ky21
Source: MaizeGDB_E2P2_Ky21 E2P2 pathway table (computationally predicted pathway/genome database)

Reaction steps:
1. a CDP-diacylglycerol + L-serine => CMP + a phosphatidylserine + H+ (EC 2.7.8.8; PHOSPHASERSYN-RXN)
   enzyme: CDP-diacylglycerol--serine O-phosphatidyltransferase, encoded by Zm00031ab049200, Zm00031ab130440, Zm00031ab231550, Zm00031ab306690, Zm00031ab348580, Zm00031ab356830, Zm00031ab383150, Zm00031ab386060
2. a phosphatidylserine + H+ => a phosphatidylethanolamine + CO2 (EC 4.1.1.65; PHOSPHASERDECARB-RXN)
   enzyme: phosphatidylserine decarboxylase, encoded by Zm00031ab377030

Genes (9): Zm00031ab049200, Zm00031ab130440, Zm00031ab231550, Zm00031ab306690, Zm00031ab348580, Zm00031ab356830, Zm00031ab383150, Zm00031ab386060, Zm00031ab377030

Identifier: PWY-5669
Pathway class: Phosphatidylethanolamine Biosynthesis; Phosphatidylserine Biosynthesis
Linked pathways: glycerone phosphate -> glycolysis I (from glucose 6-phosphate); a CDP-diacylglycerol -> CDP-diacylglycerol biosynthesis I
Evidence in the reference record: experimental

Summary (from the reference record of this pathway):
Phospholipids are the major structural components of biological membranes in plants, animals, and yeasts. In plants, phospholipids predominate extra-chloroplast membranes including the plasma membrane, mitochondria membrane, endoplasmic reticulum, and microsomal membrane, with phosphatidylcholine and phosphatidylethanolamine being the major constituents. Phospholipids are mostly synthesized in the endoplasmic reticulum membrane. Once synthesized, they are transported to other phospholipid containing membranes. There are at least three different pathways contribute to phosphatidylethanolamine biosynthesis, the decarboxylation pathway (depicted here), the phosphoethanolamine transfer pathway (phosphatidylethanolamine biosynthesis II), and the base (head group) exchange reaction (an L-1-phosphatidylethanolamine + L-serine → a 3-O-sn-phosphatidyl-L-serine + ethanolamine). The phosphoethanolamine transfer pathway (phosphatidylethanolamine biosynthesis II) is believed to be the major pathway in phosphatidylserine biosynthesis.
